One subsystem of Path2Models BMID000000141470, a genome-scale metabolic model of Gibberella zeae (strain PH-1 / ATCC MYA-4620 / FGSC 9075 / NRRL 31084): 4 reactions and 8 genes.
The model assigns no subsystems; reactions are grouped by the KEGG pathway of their KEGG reaction, so a group may be only a fragment of its pathway. Arrows are two-way because the pipeline did not curate directions.

reaction | equation | compartment | EC | gene rule | PMID
Acetyl-CoA:acetyl-CoA C-acetyltransferase | CoA + acetoacetyl-CoA(4-) <=> 2 acetyl-CoA(4-) | intracellular | 2.3.1.16, 2.3.1.9 | FG05087_1 or FG09321_1 | -
(S)-3-Hydroxybutanoyl-CoA:NADP+ oxidoreductase | H(+) + acetoacetyl-CoA(4-) + NADPH <=> (S)-3-hydroxybutanoyl-CoA(4-) + NADP(+) | intracellular | 1.1.1.157, 1.1.1.35 | FG06813_1 or FG00090_1 | -
benzoate,NADPH:oxygen oxidoreductase (4-hydroxylating) | H(+) + benzoate + dioxygen + NADPH <=> 4-hydroxybenzoate + H2O + NADP(+) | intracellular | 1.14.13.12 | FG08086_1 or FG10451_1 | -
Catechol:oxygen 1,2-oxidoreductase(decyclizing) | 2 H(+) + cis,cis-muconate <=> catechol + dioxygen | intracellular | 1.13.11.1 | FG03349_1 or FG03667_1 | -

Subsystem: Benzoate degradation